KDO(2)-lipid A biosynthesis in Achromobacter spanius

Class: Glycolipid biosynthesis. Proteins placed by automatic annotation (unreviewed entries).

Other members. Genes: acpP (AFM18_14805, A0A0L0R801)
